Organism: Aerosticca soli. Proteins placed by automatic annotation (unreviewed entries).

Member: anhydro-N-acetylmuramic acid kinase (EC 2.7.1.170). Genes: anmK (ALSL_0076, A0A2Z6E1A4)
  1,6-anhydro-N-acetyl-beta-muramate + ATP + H2O = N-acetyl-D-muramate 6-phosphate + ADP + H(+) [RHEA:24952]

Pathway: 1,6-anhydro-N-acetylmuramate degradation (amino-sugar metabolism) in Aerosticca soli.
